Organism: Homo sapiens
Evidence: text mining, prediction, high-throughput screens or automatic expansion of pathway diagrams; not curated as such by hand

Text-mined or predicted regulation:
- TPH1 (Tryptophan 5-hydroxylase 1) acts on [this gene product] [RLIMS-P; PMID 17973628]
- ESR1 (Estrogen receptor) induces transcription of [this gene product] [ExTRI; PMID 24033289]
- ESR2 (Estrogen receptor beta) induces transcription of [this gene product] [ExTRI; PMID 24033289]
- NR0B2 (Nuclear receptor subfamily 0 group B member 2) induces transcription of [this gene product] [ExTRI; PMID 17568567]
- POU3F2 (POU domain, class 3, transcription factor 2) induces transcription of [this gene product] [ExTRI; PMID 17568567]
- Transcription factors without a cited paper, each regulates transcription of [this gene product]: CEBPA, CTCF, FOXA1, FOXP1, MITF, RUNX1, STAT1 [PAZAR, DoRothEA confidence D]; HHEX [ReMap, DoRothEA confidence D]; SIN3A [ENCODE-proximal]
- Phosphorylation at Ser19 by TPH1 [RLIMS-P; PMID 17973628]

Target: TPH2
Identifier: Q8IWU9
Protein name: Tryptophan 5-hydroxylase 2